# Secondary metabolism > terpenoids > carotenoid biosynthesis > apocarotenoids > class-CCD1 carotenoid cleavage dioxygenase

Organism: Chenopodium quinoa
Source: MapMan bin assignment (MapMan store resource 546)

Genes assigned to this bin (4):
aur62025811-ra, aur62023071-ra, aur62009389-ra, aur62044218-ra

Identifier: 9.1.6.3.1
Parent bin: Secondary metabolism > terpenoids > carotenoid biosynthesis > apocarotenoids
